Fatty acid biosynthesis in Brachybacterium alimentarium

Class: Lipid metabolism. Proteins placed by automatic annotation (unreviewed entries).

Other members. Genes: acpP (CIK66_15355, A0A2A3YFP0)
